Organism: Oryza sativa Japonica Group. PlantSEED functional roles with their genes and reactions; genes were assigned by protein similarity to curated Arabidopsis enzymes.

5-methyltetrahydropteroyltriglutamate--homocysteine methyltransferase (EC 2.1.1.14)
  genes: LOC_Os12g42884.1, LOC_Os12g42876.1
  Homocysteine + 5-Methyltetrahydropteroyltri-L-glutamate => L-Methionine + tetrahydropteroyl tri-L-glutamate
  Homocysteine + 5-Methyltetrahydrofolate => L-Methionine + Tetrahydrofolate
Dihydrofolate reductase (EC 1.5.1.3)
  genes: LOC_Os12g26060.1, LOC_Os11g29390.1
  NADP + Tetrahydrofolate <=> NADPH + H+ + Dihydrofolate
5,10-methylenetetrahydrofolate reductase (EC 1.5.1.20)
  genes: LOC_Os03g60090.1
  NAD + 5-Methyltetrahydrofolate <=> NADH + H+ + 5-10-Methylenetetrahydrofolate
Serine hydroxymethyltransferase (EC 2.1.2.1)
  genes: LOC_Os03g52840.1, LOC_Os05g35440.1, LOC_Os01g65410.1, LOC_Os12g22030.1, LOC_Os11g26860.1
  H2O + Glycine + 5-10-Methylenetetrahydrofolate <=> L-Serine + Tetrahydrofolate
Formate--tetrahydrofolate ligase (EC 6.3.4.3)
  genes: LOC_Os09g27420.1
  ATP + Formate + Tetrahydrofolate <=> ADP + Phosphate + 10-Formyltetrahydrofolate
  ADP + Phosphate + FORMYL-THF-GLU-N <=> ATP + Formate + THF-GLU-N
Methenyltetrahydrofolate cyclohydrolase (EC 3.5.4.9)
  genes: LOC_Os09g15810.1, LOC_Os05g05830.1, LOC_Os02g02850.1
  H2O + 5-10-Methenyltetrahydrofolate <=> H+ + 10-Formyltetrahydrofolate
  H2O + CPD-5727 <=> FORMYL-THF-GLU-N
Methylenetetrahydrofolate dehydrogenase (NADP+) (EC 1.5.1.5)
  genes: LOC_Os09g15810.1, LOC_Os05g05830.1, LOC_Os02g02850.1
  NADP + 5-10-Methylenetetrahydrofolate <=> NADPH + 5-10-Methenyltetrahydrofolate
5,10-methenyltetrahydrofolate to 5-formyltetrahydrofolate hydrolase
  genes: LOC_Os03g52840.1, LOC_Os05g35440.1, LOC_Os01g65410.1, LOC_Os12g22030.1, LOC_Os11g26860.1
  H2O + 5-10-Methenyltetrahydrofolate <=> H+ + 5-Formyltetrahydrofolate
5-formyltetrahydrofolate cyclo-ligase (EC 6.3.3.2)
  genes: LOC_Os07g39070.1
  ATP + 5-Formyltetrahydrofolate => ADP + Phosphate + 5-10-Methenyltetrahydrofolate
Aminomethyltransferase (glycine cleavage system T protein) (EC 2.1.2.10)
  genes: LOC_Os04g53230.1
  NAD + Glycine + Tetrahydrofolate <=> NADH + CO2 + NH3 + 5-10-Methylenetetrahydrofolate
Dihydrolipoamide dehydrogenase of glycine cleavage system, L protein (EC 1.8.1.4)
  genes: LOC_Os01g22520.1, LOC_Os05g06750.1
  NAD + Glycine + Tetrahydrofolate <=> NADH + CO2 + NH3 + 5-10-Methylenetetrahydrofolate
Glycine cleavage system H protein
  genes: LOC_Os10g37180.1, LOC_Os02g07410.1, LOC_Os06g45670.1
  NAD + Glycine + Tetrahydrofolate <=> NADH + CO2 + NH3 + 5-10-Methylenetetrahydrofolate
Glycine dehydrogenase [decarboxylating] (glycine cleavage system P protein) (EC 1.4.4.2)
  genes: LOC_Os06g40940.1, LOC_Os01g51410.1
  NAD + Glycine + Tetrahydrofolate <=> NADH + CO2 + NH3 + 5-10-Methylenetetrahydrofolate
Thymidylate synthase (EC 2.1.1.45)
  genes: LOC_Os12g26060.1, LOC_Os11g29390.1
  5-10-Methylenetetrahydrofolate + dUMP => dTMP + Dihydrofolate

PlantSEED subsystem: Folate-mediated one-carbon metabolism.
Class: Cofactors
MetaCyc pathways covered: folate transformations II